MapMan bin: Photosynthesis > photophosphorylation > photosystem I > PS-I complex
Species: Saccharum spontaneum
Database: MapMan bin assignment (PLAZA 5.0)
Identifier: 1.1.4.2
Parent bin: Photosynthesis > photophosphorylation > photosystem I
Child terms with annotated genes: Photosynthesis > photophosphorylation > photosystem I > PS-I complex > component PsaK (4); Photosynthesis > photophosphorylation > photosystem I > PS-I complex > component PsaL (4); Photosynthesis > photophosphorylation > photosystem I > PS-I complex > component PsaN (4); Photosynthesis > photophosphorylation > photosystem I > PS-I complex > component PsaO (5); Photosynthesis > photophosphorylation > photosystem I > PS-I complex > component PsaD (2); Photosynthesis > photophosphorylation > photosystem I > PS-I complex > component PsaE (4); Photosynthesis > photophosphorylation > photosystem I > PS-I complex > component PsaF (4); Photosynthesis > photophosphorylation > photosystem I > PS-I complex > component PsaG (3); Photosynthesis > photophosphorylation > photosystem I > PS-I complex > component PsaH (3)

Photosynthesis > photophosphorylation > photosystem I > PS-I complex > component PsaK (4):
- Sspon.02G0024170-1A
- Sspon.02G0024170-2B
- Sspon.02G0024170-3C
- Sspon.02G0024170-4D

Photosynthesis > photophosphorylation > photosystem I > PS-I complex > component PsaL (4):
- Sspon.03G0021760-1A
- Sspon.03G0021760-2B
- Sspon.03G0021760-3C
- Sspon.03G0021760-4D

Photosynthesis > photophosphorylation > photosystem I > PS-I complex > component PsaN (4):
Sspon.07G0019870-1A, Sspon.07G0019870-1P, Sspon.07G0019870-2B, Sspon.07G0019870-3C

Photosynthesis > photophosphorylation > photosystem I > PS-I complex > component PsaO (5):
- Sspon.05G0011800-1A
- Sspon.05G0011800-1P
- Sspon.05G0011800-2B
- Sspon.05G0011800-3C
- Sspon.05G0011800-4D

Photosynthesis > photophosphorylation > photosystem I > PS-I complex > component PsaD (2):
- Sspon.01G0048320-1B
- Sspon.01G0048320-2D

Photosynthesis > photophosphorylation > photosystem I > PS-I complex > component PsaE (4):
Sspon.02G0019880-1A, Sspon.02G0019880-2B, Sspon.02G0019880-3C, Sspon.02G0019880-4D

Photosynthesis > photophosphorylation > photosystem I > PS-I complex > component PsaF (4):
Sspon.01G0029400-1A, Sspon.01G0029400-1T, Sspon.01G0029400-2B, Sspon.01G0029400-3D

Photosynthesis > photophosphorylation > photosystem I > PS-I complex > component PsaG (3):
Sspon.02G0011900-1A, Sspon.02G0011900-2C, Sspon.02G0011890-4D

Photosynthesis > photophosphorylation > photosystem I > PS-I complex > component PsaH (3):
Sspon.07G0002330-1A, Sspon.07G0002330-1P, Sspon.07G0002330-2B
